GDP-L-fucose biosynthesis via de novo pathway in Chelonoidis abingdonii

Class: Nucleotide-sugar biosynthesis. Proteins placed by automatic annotation (unreviewed entries).

Sub-pathway: GDP-L-fucose from GDP-alpha-D-mannose
Step 1 of 2: GDP-mannose 4,6-dehydratase (EC 4.2.1.47). Genes: GMDS (A0A8C0G4Y6)
  GDP-alpha-D-mannose = GDP-4-dehydro-alpha-D-rhamnose + H2O [RHEA:23820]
Step 2 of 2: GDP-L-fucose synthase (EC 1.1.1.271). Genes: GFUS (A0A8C0J624)
  GDP-beta-L-fucose + NADP(+) = GDP-4-dehydro-alpha-D-rhamnose + NADPH + H(+) [RHEA:18885]
